Riboflavin biosynthesis in Streptomyces triticiradicis

Class: Cofactor biosynthesis. Proteins placed by automatic annotation (unreviewed entries).

Sub-pathway: 2-hydroxy-3-oxobutyl phosphate from D-ribulose 5-phosphate
Step 1 of 1: 3,4-dihydroxy-2-butanone-4-phosphate synthase (EC 4.1.99.12); GTP cyclohydrolase II (EC 3.5.4.25). Genes: ribBA (F8144_07920, A0A7J5DLF6)
  D-ribulose 5-phosphate = (2S)-2-hydroxy-3-oxobutyl phosphate + formate + H(+) [RHEA:18457]
  GTP + 4 H2O = 2,5-diamino-6-hydroxy-4-(5-phosphoribosylamino)-pyrimidine + formate + 2 phosphate + 3 H(+) [RHEA:23704]

Sub-pathway: 5-amino-6-(D-ribitylamino)uracil from GTP
Step 1 of 4: GTP cyclohydrolase II (EC 3.5.4.25). Genes: ribA (F8144_38595, A0A7J5D4V8), ribA (F8144_32150, A0A7J5D762)
  GTP + 4 H2O = 2,5-diamino-6-hydroxy-4-(5-phosphoribosylamino)-pyrimidine + formate + 2 phosphate + 3 H(+) [RHEA:23704]
Step 2 of 4: diaminohydroxyphosphoribosylaminopyrimidine deaminase (EC 3.5.4.26); 5-amino-6-(5-phosphoribosylamino)uracil reductase (EC 1.1.1.193). Genes: F8144_38585 (A0A7J5D6H2)
  2,5-diamino-6-hydroxy-4-(5-phosphoribosylamino)-pyrimidine + H2O + H(+) = 5-amino-6-(5-phospho-D-ribosylamino)uracil + NH4(+) [RHEA:21868]
  5-amino-6-(5-phospho-D-ribitylamino)uracil + NADP(+) = 5-amino-6-(5-phospho-D-ribosylamino)uracil + NADPH + H(+) [RHEA:17845]

Sub-pathway: riboflavin from 2-hydroxy-3-oxobutyl phosphate and 5-amino-6-(D-ribitylamino)uracil
Step 1 of 2: 6,7-dimethyl-8-ribityllumazine synthase (EC 2.5.1.78). Genes: ribH (F8144_07925, A0A7J5DLH3)
  (2S)-2-hydroxy-3-oxobutyl phosphate + 5-amino-6-(D-ribitylamino)uracil = 6,7-dimethyl-8-(1-D-ribityl)lumazine + phosphate + 2 H2O + H(+) [RHEA:26152]
